Influenza A - Pygoscelis adeliae (Adelie penguin)
KEGG pathway padl05164
Organism: Pygoscelis adeliae (Adelie penguin) (Eukaryotes > Animals > Birds > other Neoaves)
The steps and any description are KEGG's general ones. This genome's genes are matched to them by orthology.
Only part of this genome's gene assignments is listed here.
Class: Human Diseases > Infectious disease: viral

Influenza is a contagious respiratory disease caused by influenza virus infection. Influenza A virus is responsible for both annual seasonal epidemics and periodic worldwide pandemics. Novel strains that cause pandemics arise from avian influenza virus by genetic reassortment among influenza viruses and two surface glycoproteins HA and NA form the basis of serologically distinct virus types. The innate immune system recognizes invaded virus through multiple mechanisms. Viral non-structural NS1 protein is a multifunctional virulence factor that interfere IFN-mediated antiviral response. It inhibits IFN production by blocking activation of transcription factors such as NF-kappa B and IRF3. NS1 further inhibits the activation of IFN-induced antiviral genes. PB1-F2 protein is another virulence factor that induce apoptosis of infected cells, which results in life-threatening bronchiolitis.

Interactions and regulation (reference wiring, genes placed by orthology)
103912771 [DNAJB1] inhibits DNAJC3.
DNAJC3 inhibits EIF2AK2.
EIF2AK2 phosphorylates EIF2S1.
TRIM25 activates RIGI by ubiquitination.
RIGI activates 103923522 [MAVS].
103923522 [MAVS] indirectly activates CHUK/IKBKB.
103923522 [MAVS] activates TRAF3.
CHUK/IKBKB phosphorylates NFKBIA.
NFKBIA dissociates from NFKB1.
NFKB1 induces expression of 103912923 [IL1B], IL6, IL12A/IL12B, 103917696 [IL8] group (103917696 [IL8], 103917698 [IL8], 103917699 [IL8], 103917711 [IL8]), 103916602 [CCL5] and 103920369 [IFNA]/103921082 [IFNA].
TRAF3 activates the complex of TBK1 + IKBKE.
TLR4 activates TICAM1.
TICAM1 indirectly activates CHUK/IKBKB.
TLR7 activates MYD88.
MYD88 activates IRAK4.
IRAK4 activates CHUK/IKBKB and CHUK.
CHUK is linked to IRF7 (relation type not given).
IRF7 induces expression of 103920369 [IFNA]/103921082 [IFNA].
TLR3 activates TICAM1.
IFIH1 activates 103923522 [MAVS].
CALCOCO2 inhibits TBK1.
103920369 [IFNA]/103921082 [IFNA] activates IFNAR1/IFNAR2.
IFNAR1/IFNAR2 binds JAK1.
JAK1 activates STAT1 by phosphorylation.
IFNG activates IFNGR1/IFNGR2.
IFNGR1/IFNGR2 binds JAK1/JAK2.
JAK1/JAK2 activates STAT1 by phosphorylation.
103916608 [CASP1] indirectly activates 103912923 [IL1B] and IL18.
PIK3R3 group (PIK3R3, PIK3R1, PIK3R2, PIK3CA, PIK3CB, PIK3CD) activates Phosphatidylinositol-3,4,5-trisphosphate.
Phosphatidylinositol-3,4,5-trisphosphate activates AKT3/AKT1/103916212 [AKT].
CIITA induces expression of 103918743 [MHC2].
FASLG activates FAS.
FAS activates the complex of FADD + TRADD.
The complex of FADD + TRADD activates CASP8/103923440 [CASP8].
CASP8/103923440 [CASP8] activates BID and CASP3.
BID activates BAK1.
BAK1 activates 103918416 [CYC]/103923966 [CYC].
103918416 [CYC]/103923966 [CYC] activates CASP9.
CASP9 activates CASP3.
RSAD2 inhibits FDPS.
APAF1 activates CASP9.
PRKCA indirectly activates RAF1.
RAF1 activates MAP2K1/MAP2K2 by phosphorylation.
MAP2K1/MAP2K2 activates MAPK1 by phosphorylation.

Genes
FDPS (103913293): farnesyl pyrophosphate synthase [K00787; EC 2.5.1.1, 2.5.1.10]
PIK3CA (103914966): LOW QUALITY PROTEIN: phosphatidylinositol 4,5-bisphosphate 3-kinase catalytic subunit alpha isoform [K00922; EC 2.7.1.153]
PIK3CB (103917840): phosphatidylinositol 4,5-bisphosphate 3-kinase catalytic subunit beta isoform [K00922; EC 2.7.1.153]
PIK3CD (103917969): phosphatidylinositol 4,5-bisphosphate 3-kinase catalytic subunit delta isoform [K00922; EC 2.7.1.153]
RNASEL (103914022): ribonuclease L [K01165]
103918892: LOW QUALITY PROTEIN: coagulation factor X-like [K01312; EC 3.4.21.4]
103920718: trypsin I-P1-like [K01312; EC 3.4.21.4]
PLG (103918269): plasminogen [K01315; EC 3.4.21.7]
103918280: plasminogen-like [K01315; EC 3.4.21.7]
103916608: caspase-1-like [K01370; EC 3.4.22.36]
APAF1 (103914625): apoptotic protease-activating factor 1 isoform X1 [K02084]
CDK6 (103922381): cyclin-dependent kinase 6 [K02091; EC 2.7.11.22]
CASP3 (103922530): caspase-3 [K02187; EC 3.4.22.56]
FADD (103925771): FAS-associated death domain protein [K02373]
NFKB1 (103919520): nuclear factor NF-kappa-B p105 subunit [K02580]
PIK3R3 (103919124): phosphatidylinositol 3-kinase regulatory subunit gamma [K02649]
PIK3R1 (103919717): phosphatidylinositol 3-kinase regulatory subunit alpha isoform X1 [K02649]
PIK3R2 (103926435): phosphatidylinositol 3-kinase regulatory subunit beta [K02649]
PRKCA (103916720): protein kinase C alpha type [K02677; EC 2.7.11.13]
103922177: tumor necrosis factor receptor superfamily member 1A-like [K03158]
TRADD (103914203): tumor necrosis factor receptor type 1-associated DEATH domain protein [K03171]
TRAF3 (103920268): TNF receptor-associated factor 3 [K03174]
EIF2S1 (103914348): eukaryotic translation initiation factor 2 subunit 1 [K03237]
RAF1 (103915210): RAF proto-oncogene serine/threonine-protein kinase isoform X1 [K04366; EC 2.7.11.1]
MAP2K1 (103914812): dual specificity mitogen-activated protein kinase kinase 1 [K04368; EC 2.7.12.2]
MAP2K2 (103916484): dual specificity mitogen-activated protein kinase kinase 2 [K04369; EC 2.7.12.2]
MAPK1 (103922585): LOW QUALITY PROTEIN: mitogen-activated protein kinase 1 [K04371; EC 2.7.11.24]
FASLG (103914004): tumor necrosis factor ligand superfamily member 6 [K04389]
FAS (103913942): tumor necrosis factor receptor superfamily member 6 [K04390]
103923440: caspase-8-like [K04398; EC 3.4.22.61]
CASP8 (103924262): caspase-8 [K04398; EC 3.4.22.61]
CASP9 (103918063): LOW QUALITY PROTEIN: caspase-9 [K04399; EC 3.4.22.62]
JAK2 (103924940): tyrosine-protein kinase JAK2 [K04447; EC 2.7.10.2]
AKT3 (103914586): RAC-gamma serine/threonine-protein kinase [K04456; EC 2.7.11.1]
103916212: LOW QUALITY PROTEIN: RAC-beta serine/threonine-protein kinase-like [K04456; EC 2.7.11.1]
AKT1 (103919989): RAC-alpha serine/threonine-protein kinase isoform X1 [K04456; EC 2.7.11.1]
CHUK (103924297): inhibitor of nuclear factor kappa-B kinase subunit alpha [K04467; EC 2.7.11.10]
EP300 (103915110): histone acetyltransferase p300 [K04498; EC 2.3.1.48]
CREBBP (103917529): CREB-binding protein [K04498; EC 2.3.1.48]
103912923: interleukin-1 beta-like [K04519]
IFNG (103919962): interferon gamma [K04687]
TNFSF10 (103924981): tumor necrosis factor ligand superfamily member 10 [K04721]
BID (103924359): BH3-interacting domain death agonist [K04726]
MYD88 (103924746): myeloid differentiation primary response protein MyD88 [K04729]
IRAK4 (103919991): interleukin-1 receptor-associated kinase 4 [K04733; EC 2.7.11.1]
NFKBIA (103912947): NF-kappa-B inhibitor alpha [K04734]
IFNAR1 (103920316): interferon alpha/beta receptor 1 [K05130]
IFNAR2 (103920254): interferon alpha/beta receptor 2 [K05131]
IFNGR1 (103912749): LOW QUALITY PROTEIN: interferon gamma receptor 1 [K05132]
IFNGR2 (103920255): interferon gamma receptor 2 [K05133]
TLR3 (103922518): toll-like receptor 3 [K05401]
TLR7 (103912579): toll-like receptor 7 [K05404]
IL6 (103918452): interleukin-6 [K05405]
IL12A (103925294): interleukin-12 subunit alpha [K05406]
TBK1 (103919972): serine/threonine-protein kinase TBK1 [K05410; EC 2.7.11.10]
103920369: interferon epsilon-like [K05414]
103921082: interferon beta-like [K05414]
IL12B (103912251): interleukin-12 subunit beta [K05425]
IL18 (103921543): interleukin-18 [K05482]
ACTB (103913542): actin, cytoplasmic 1 [K05692]
TICAM1 (103912181): TIR domain-containing adapter molecule 1 [K05842]
VDAC1 (103915790): voltage-dependent anion-selective channel protein 1 [K05862]
SLC25A4 (103922565): ADP/ATP translocase 1 [K05863]
SLC25A5 (103923034): LOW QUALITY PROTEIN: ADP/ATP translocase 2 [K05863]
SLC25A6 (103923051): ADP/ATP translocase 3 [K05863]
SLC25A31 (103926144): LOW QUALITY PROTEIN: ADP/ATP translocase 4 [K05863]
103918743: HLA class II histocompatibility antigen, DR alpha chain-like [K06752]
IKBKB (103920554): inhibitor of nuclear factor kappa-B kinase subunit beta [K07209; EC 2.7.11.10]
IKBKE (103919787): inhibitor of nuclear factor kappa-B kinase subunit epsilon [K07211; EC 2.7.11.10]
103913902: ras-related protein Rab-11A-like [K07904]
RAB11A (103914813): ras-related protein Rab-11A [K07904]
RAB11B (103916047): ras-related protein Rab-11B [K07905]
CIITA (103917623): LOW QUALITY PROTEIN: MHC class II transactivator [K08060; EC 2.7.11.1]
103918416: cytochrome c [K08738]
103923966: LOW QUALITY PROTEIN: cytochrome c, somatic-like [K08738]
IRF7 (103916457): interferon regulatory factor 7 [K09447]
103912771: DnaJ homolog subfamily B member 1 [K09507]
DNAJC3 (103918274): DnaJ homolog subfamily C member 3 [K09523]
TMPRSS2 (103920338): transmembrane protease serine 2 [K09633; EC 3.4.21.122]
103921562: LOW QUALITY PROTEIN: transmembrane protease serine 4-like [K09635; EC 3.4.21.-]
103917696: interleukin-8-like [K10030]
103917698: interleukin-8 [K10030]
103917699: C-X-C motif chemokine 5-like [K10030]
103917711: LOW QUALITY PROTEIN: interleukin-8-like [K10030]
103922051: protein PML-like [K10054; EC 2.3.2.-]
PML (103922053): protein PML [K10054; EC 2.3.2.-]
CCND3 (103919864): G1/S-specific cyclin-D3 [K10152]
TLR4 (103912903): LOW QUALITY PROTEIN: toll-like receptor 4 [K10160]
TRIM25 (103916739): E3 ubiquitin/ISG15 ligase TRIM25 [K10652; EC 2.3.2.27]
JAK1 (103913972): LOW QUALITY PROTEIN: tyrosine-protein kinase JAK1 [K11217; EC 2.7.10.2]
STAT1 (103925472): signal transducer and activator of transcription 1-alpha/beta isoform X1 [K11220]
103916602: C-C motif chemokine 5-like [K12499]
RIGI (103921071): LOW QUALITY PROTEIN: probable ATP-dependent RNA helicase DDX58 [K12646; EC 5.6.2.6]
IFIH1 (103918138): interferon-induced helicase C domain-containing protein 1 [K12647; EC 5.6.2.6]
103923522: mitochondrial antiviral-signaling protein [K12648]
NLRX1 (103921555): NLR family member X1 [K12653]
NLRP6 (103925463): LOW QUALITY PROTEIN: NACHT, LRR and PYD domains-containing protein 6 [K12800]
ADAR (103920515): LOW QUALITY PROTEIN: double-stranded RNA-specific adenosine deaminase [K12968; EC 3.5.4.37]
BAK1 (103919822): bcl-2 homologous antagonist/killer [K14021]
NXT2 (103920155): NTF2-related export protein 2 [K14285]
XPO1 (103913131): exportin-1 [K14290]
NUP98 (103925622): nuclear pore complex protein Nup98-Nup96 [K14297]
RAE1 (103919287): mRNA export factor [K14298]
PABPN1L (103919465): polyadenylate-binding protein 2 [K14396]
103914933: cleavage and polyadenylation specificity factor subunit 4 [K14404]
CPSF4 (103918801): cleavage and polyadenylation specificity factor subunit 4 [K14404]
103920337: interferon-induced GTP-binding protein Mx [K14754]
KPNA5 (103918356): importin subunit alpha-6/7 [K15042]
KPNA6 (103923744): importin subunit alpha-6/7 [K15042]
103914131: importin subunit alpha-1/8 [K15043]
KPNA2 (103916652): importin subunit alpha-1/8 [K15043]
RSAD2 (103924047): radical S-adenosyl methionine domain-containing protein 2 [K15045]
EIF2AK2 (103922839): interferon-induced, double-stranded RNA-activated protein kinase [K16195; EC 2.7.11.1]
PRKCB (103921911): LOW QUALITY PROTEIN: protein kinase C beta type [K19662; EC 2.7.11.13]
CALCOCO2 (103922071): calcium-binding and coiled-coil domain-containing protein 2 isoform X1 [K21348]
KPNA1 (103921143): importin subunit alpha-5 [K23940]
